Ribosome - Streptococcus macedonicus
KEGG pathway smn03010
Organism: Streptococcus macedonicus (Prokaryotes > Bacteria > Bacilli > Streptococcus)
Genes are placed on KEGG's reference pathway by orthology. The organism may not use every step.
Class: Genetic Information Processing > Translation

Genes
  Small Subunit Ribosomal RNA (SMA_rRNA_01): ssuRNA; SSU ribosomal RNA [K01977]
  Small Subunit Ribosomal RNA (SMA_rRNA_04): ssuRNA; SSU ribosomal RNA [K01977]
  Small Subunit Ribosomal RNA (SMA_rRNA_07): ssuRNA; SSU ribosomal RNA [K01977]
  Small Subunit Ribosomal RNA (SMA_rRNA_10): ssuRNA; SSU ribosomal RNA [K01977]
  Small Subunit Ribosomal RNA (SMA_rRNA_13): ssuRNA; SSU ribosomal RNA [K01977]
  Small Subunit Ribosomal RNA (SMA_rRNA_16): ssuRNA; SSU ribosomal RNA [K01977]
  Large Subunit Ribosomal RNA (SMA_rRNA_02): lsuRNA; LSU ribosomal RNA [K01980]
  Large Subunit Ribosomal RNA (SMA_rRNA_05): lsuRNA; LSU ribosomal RNA [K01980]
  Large Subunit Ribosomal RNA (SMA_rRNA_08): lsuRNA; LSU ribosomal RNA [K01980]
  Large Subunit Ribosomal RNA (SMA_rRNA_11): lsuRNA; LSU ribosomal RNA [K01980]
  Large Subunit Ribosomal RNA (SMA_rRNA_14): lsuRNA; LSU ribosomal RNA [K01980]
  Large Subunit Ribosomal RNA (SMA_rRNA_17): lsuRNA; LSU ribosomal RNA [K01980]
  SMA_rRNA_03: 5S RNA [K01985]
  SMA_rRNA_06: 5S RNA [K01985]
  SMA_rRNA_09: 5S RNA [K01985]
  SMA_rRNA_12: 5S RNA [K01985]
  SMA_rRNA_15: 5S RNA [K01985]
  SMA_rRNA_18: 5S RNA [K01985]
  rps1 (SMA_0893): SSU ribosomal protein S1p [K02945]
  rpsB (SMA_2093): SSU ribosomal protein S2p (SAe) [K02967]
  rpsC (SMA_0056): SSU ribosomal protein S3p (S3e) [K02982]
  rpsD (SMA_2151): SSU ribosomal protein S4p (S9e) [K02986]
  rpsE (SMA_0067): SSU ribosomal protein S5p (S2e) [K02988]
  rpsF (SMA_1820): SSU ribosomal protein S6p [K02990]
  rpsG (SMA_1893): SSU ribosomal protein S7p (S5e) [K02992]
  rpsH (SMA_0064): SSU ribosomal protein S8p (S15Ae) [K02994]
  rpsI (SMA_0256): SSU ribosomal protein S9p (S16e) [K02996]
  rpsJ (SMA_0049): SSU ribosomal protein S10p (S20e) [K02946]
  rpsK (SMA_0075): SSU ribosomal protein S11p (S14e) [K02948]
  rpsL (SMA_1894): SSU ribosomal protein S12p (S23e) [K02950]
  rpsM (SMA_0074): SSU ribosomal protein S13p (S18e) [K02952]
  rpsH (SMA_0063): SSU ribosomal protein S14p (S29e) Zinc-dependent [K02954]
  rpsN (SMA_1875): SSU ribosomal protein S14p (S29e) [K02954]
  rpsO (SMA_0241): SSU ribosomal protein S15p (S13e) [K02956]
  rpsP (SMA_1252): SSU ribosomal protein S16p [K02959]
  rpsQ (SMA_0059): SSU ribosomal protein S17p (S11e) [K02961]
  rpsR (SMA_1818): SSU ribosomal protein S18p [K02963]
  rpsS (SMA_0054): SSU ribosomal protein S19p (S15e) [K02965]
  rpsT (SMA_1063): SSU ribosomal protein S20p [K02968]
  rpsU (SMA_1324): SSU ribosomal protein S21p [K02970]
  rplA (SMA_1621): LSU ribosomal protein L1p (L10Ae) [K02863]
  rplB (SMA_0053): LSU ribosomal protein L2p (L8e) [K02886]
  rplC (SMA_0050): LSU ribosomal protein L3p (L3e) [K02906]
  rplD (SMA_0051): LSU ribosomal protein L4p (L1e) [K02926]
  rplE (SMA_0062): LSU ribosomal protein L5p (L11e) [K02931]
  rplF (SMA_0065): LSU ribosomal protein L6p (L9e) [K02933]
  rplI (SMA_2154): LSU ribosomal protein L9p [K02939]
  rplJ (SMA_1175): LSU ribosomal protein L10p (P0) [K02864]
  rplK (SMA_1622): LSU ribosomal protein L11p (L12e) [K02867]
  rplL (SMA_1174): LSU ribosomal protein L7/L12 (P1/P2) [K02935]
  SMA_0255: LSU ribosomal protein L13p (L13Ae) [K02871]
  rplN (SMA_0060): LSU ribosomal protein L14p (L23e) [K02874]
  rplO (SMA_0069): LSU ribosomal protein L15p (L27Ae) [K02876]
  rplP (SMA_0057): LSU ribosomal protein L16p (L10e) [K02878]
  rplQ (SMA_0077): LSU ribosomal protein L17p [K02879]
  rplR (SMA_0066): LSU ribosomal protein L18p (L5e) [K02881]
  rplS (SMA_1483): LSU ribosomal protein L19p [K02884]
  rplT (SMA_1290): LSU ribosomal protein L20p [K02887]
  rplU (SMA_1270): LSU ribosomal protein L21p [K02888]
  rplV (SMA_0055): LSU ribosomal protein L22p (L17e) [K02890]
  rplW (SMA_0052): LSU ribosomal protein L23p (L23Ae) [K02892]
  rplX (SMA_0061): LSU ribosomal protein L24p (L26e) [K02895]
  rpmA (SMA_1268): LSU ribosomal protein L27p [K02899]
  rpmB (SMA_0330): LSU ribosomal protein L28p [K02902]
  rpmC (SMA_0058): LSU ribosomal protein L29p (L35e) [K02904]
  rpmD (SMA_0068): LSU ribosomal protein L30p (L7e) [K02907]
  rpmE2 (SMA_0682): LSU ribosomal protein L31p [K02909]
  rpmF (SMA_2134): LSU ribosomal protein L32p [K02911]
  SMA_0147: LSU ribosomal protein L33p [K02913]
  SMA_1605: LSU ribosomal protein L33p [K02913]
  rpmG2 (SMA_2135): LSU ribosomal protein L33p [K02913]
  rpmH (SMA_1960): LSU ribosomal protein L34p [K02914]
  rpmI (SMA_1291): LSU ribosomal protein L35p [K02916]
  SMA_0073: LSU ribosomal protein L36p [K02919]
